Vesicle trafficking > post-Golgi trafficking > clathrin coated vesicle (CCV) machinery > AP-4 vacuole cargo adaptor complex > large subunit beta (AP4B)
Hordeum vulgare, MapMan bin assignment (PLAZA 5.0)

Identifier: 22.3.1.5.2
Parent bin: Vesicle trafficking > post-Golgi trafficking > clathrin coated vesicle (CCV) machinery > AP-4 vacuole cargo adaptor complex

Genes assigned to this bin (1):
- Horvu_MOREX_3H01G330800
